Organism: Homo sapiens

Predicted complexes listed under this subunit:
MOGS, [this subunit] [hu.MAP3]
MOGS, [this subunit], UGGT1 [hu.MAP3]

Subunit: HLA-DRB5